MapMan bin: Amino acid metabolism > biosynthesis > aspartate family > aspartate-derived amino acids > isoleucine > dihydroxy-acid dehydratase
Species: Tripterygium wilfordii
Database: MapMan bin assignment (PLAZA 5.0)
Identifier: 4.1.2.2.8.5
Parent bin: Amino acid metabolism > biosynthesis > aspartate family > aspartate-derived amino acids > isoleucine

Genes assigned to this bin (1):
- TWI09G0393
